Phosphatidylglycerol biosynthesis in [Clostridium] leptum DSM 753

Class: Phospholipid metabolism. Proteins placed by automatic annotation (unreviewed entries).

Sub-pathway: phosphatidylglycerol from CDP-diacylglycerol
Step 1 of 2: CDP-diacylglycerol--glycerol-3-phosphate 1-phosphatidyltransferase (EC 2.7.8.5). Genes: pgsA (CH238_00550, A7VTU2), CH238_03220 (A7VW64)
  a CDP-1,2-diacyl-sn-glycerol + sn-glycerol 3-phosphate = a 1,2-diacyl-sn-glycero-3-phospho-(1'-sn-glycero-3'-phosphate) + CMP + H(+) [RHEA:12593]
